# Glycerolipid metabolism - Candidatus Tachikawaea gelatinosa
KEGG pathway sbw00561
Organism: Candidatus Tachikawaea gelatinosa (Prokaryotes > Bacteria > Enterobacteria > Tachikawaea)
The steps and any description are KEGG's general ones. This genome's genes are matched to them by orthology.
Only part of this genome's gene assignments is listed here.
Class: Metabolism > Lipid metabolism

[Reactions]
sn-Glycerol 3-phosphate => 1-Acyl-sn-glycerol 3-phosphate. sn-Glycerol 3-phosphate + Acyl-CoA <=> 1-Acyl-sn-glycerol 3-phosphate + CoA (R00851, EC 2.3.1.15). Catalysed by glycerol-3-phosphate O-acyltransferase: plsB (TGUWTKB_3590).
1-Acyl-sn-glycerol 3-phosphate => Phosphatidate. Phosphatidate + CoA <=> 1-Acyl-sn-glycerol 3-phosphate + Acyl-CoA (R02241, EC 2.3.1.51). Catalysed by 1-acyl-sn-glycerol-3-phosphate acyltransferase: plsC (TGUWTKB_3190).
Acyl-[acyl-carrier protein] => Acyl phosphate. Acyl-[acyl-carrier protein] + Orthophosphate <=> Acyl phosphate + Acyl-carrier protein (R12240, EC 2.3.1.274). Catalysed by phosphate acyltransferase: plsX (TGUWTKB_5800).
